A KEGG organism pathway
Organism: Zhouia spongiae (Prokaryotes > Bacteria > Bacteroidota > Zhouia)
Genes are placed on KEGG's reference pathway by orthology. The organism may not use every step.

[Genes]
  rpoB (MQE36_00945): DNA-directed RNA polymerase subunit beta [K03043; EC 2.7.7.6]
  rpoC (MQE36_00940): DNA-directed RNA polymerase subunit beta' [K03046; EC 2.7.7.6]
  MQE36_08840: DNA-directed RNA polymerase subunit alpha [K03040; EC 2.7.7.6]

Name of this pathway: RNA polymerase - Zhouia spongiae
KEGG pathway zsp03020
Class: Genetic Information Processing > Transcription
